16bestgem Fistulifera solaris: 2-oxoisovalerate decarboxylation to isobutanoyl-CoA
Organism: Fistulifera solaris
3 reactions and 10 genes.

1. 2-oxoisovalerate dehydrogenase E2 component (2.3.1.168-RXN)
   isobutanoyl-CoA + an [apo BCAA dehydrogenase E2 protein] N6-dihydrolipoyl-L-lysine <-> an [apo BCAA dehydrogenase E2 protein] N6-S-[2-methylpropanoyl]dihydrolipoyl-L-lysine + CoA  (cytosol)
   Genes: FisN_22Hh145 and FisN_22Lh145

2. 2-oxoisovalerate dehydrogenase E1 component alpha subunit (1.2.4.4-RXN)
   3-methyl-2-oxobutanoate + a [BCAA dehydrogenase E2 protein] N6-lipoyl-L-lysine + H+ <-> an [apo BCAA dehydrogenase E2 protein] N6-S-[2-methylpropanoyl]dihydrolipoyl-L-lysine + CO2  (cytosol)
   Genes: (FisN_14Hh092 and FisN_14Lh092) or (FisN_30Hh027 and FisN_30Lh027)

3. dihydrolipoamide dehydrogenase (RXN-7719)
   an [apo BCAA dehydrogenase E2 protein] N6-dihydrolipoyl-L-lysine + NAD+ <-> NADH + H+ + a [BCAA dehydrogenase E2 protein] N6-lipoyl-L-lysine  (cytosol)
   Genes: (FisN_8Hh113 and FisN_8Lh113) or (FisN_21Lh175 and FisN_21Hh175)